Path2Models BMID000000142190: Chlorocyclohexane and chlorobenzene degradation
Organism: Mycosphaerella graminicola (strain CBS 115943 / IPO323)
4 reactions and 7 genes.
The model assigns no subsystems; reactions are grouped by the KEGG pathway of their KEGG reaction, so a group may be only a fragment of its pathway. Arrows are two-way because the pipeline did not curate directions.

1. Chloroacetic acid halidohydrolase, EC 3.8.1.10, 3.8.1.2, 3.8.1.3, 3.8.1.9
   H(+) + glycolate + Cl(-) <-> chloroacetate + H2O  (intracellular)
   Genes: MYCGRDRAFT_43351 or MYCGRDRAFT_44448 or MYCGRDRAFT_69689

2. 4-carboxymethylenebut-2-en-4-olide lactonohydrolase, EC 3.1.1.45
   H2O + 2,5-dichloro-trans-dienelactone <-> H(+) + 2,5-dichloro-4-oxohex-2-enedioate(2-)  (intracellular)
   Genes: MYCGRDRAFT_70433 or MYCGRDRAFT_77779

3. catechol:oxygen 1,2-oxidoreductase, EC 1.13.11.1
   H(+) + 2,3,5-trichloro-cis,cis-muconate(2-) <-> dioxygen + 3,4,6-trichlorocatechol  (intracellular)
   Genes: MYCGRDRAFT_43103 or MYCGRDRAFT_46601

4. R05511, EC 3.1.1.45
   H2O + cis-2-chloro-4-carboxylatomethylenebut-2-en-1,4-olide <-> H(+) + 2-chloromaleylacetate  (intracellular)
   Genes: MYCGRDRAFT_70433 or MYCGRDRAFT_77779